A KEGG organism pathway
Organism: Allosaccharopolyspora coralli (Prokaryotes > Bacteria > Actinomycetota > Allosaccharopolyspora)
Genes are placed on KEGG's reference pathway by orthology. The organism may not use every step.

[Reactions]
  Anthranilate => Anthraniloyl-CoA. ATP + Anthranilate + CoA <=> AMP + Diphosphate + Anthraniloyl-CoA (R00982, EC 6.2.1.32). Catalysed by 2-aminobenzoate-CoA ligase: GIY23_11620.
  Anthraniloyl-CoA => 2-Amino-5-oxocyclohex-1-enecarbonyl-CoA. Anthraniloyl-CoA + Oxygen + 2 NADH + 2 H+ <=> 2-Amino-5-oxocyclohex-1-enecarbonyl-CoA + H2O + 2 NAD+ (R03998, EC 1.14.13.40). Catalysed by anthraniloyl-CoA monooxygenase: GIY23_11615.
  Anthraniloyl-CoA => 2-Amino-5-oxocyclohex-1-enecarbonyl-CoA. Anthraniloyl-CoA + Oxygen + 2 NADPH + 2 H+ <=> 2-Amino-5-oxocyclohex-1-enecarbonyl-CoA + H2O + 2 NADP+ (R03999, EC 1.14.13.40). Catalysed by anthraniloyl-CoA monooxygenase: GIY23_11615.
  Benzoyl phosphate => Benzoate. Benzoyl phosphate + H2O <=> Benzoate + Orthophosphate (R01421, EC 3.6.1.7). Catalysed by acylphosphatase: GIY23_17375.
  4-Hydroxybenzaldehyde => 4-Hydroxybenzoate. 4-Hydroxybenzaldehyde + NAD+ + H2O <=> 4-Hydroxybenzoate + NADH + H+ (R01293, EC 1.2.1.28). Catalysed by benzaldehyde dehydrogenase (NAD): GIY23_09425.
  Benzaldehyde => Benzoate. Benzaldehyde + NAD+ + H2O <=> Benzoate + NADH + H+ (R01419, EC 1.2.1.28). Catalysed by benzaldehyde dehydrogenase (NAD): GIY23_09425.
  Phenol => Catechol. Phenol + Oxygen + NADPH + H+ <=> Catechol + NADP+ + H2O (R00815, EC 1.14.13.7). Catalysed by phenol 2-monooxygenase (NADPH): GIY23_12045.
  Crotonoyl-CoA => (S)-3-Hydroxybutanoyl-CoA. (S)-3-Hydroxybutanoyl-CoA <=> Crotonoyl-CoA + H2O (R03026, EC 4.2.1.17). Catalysed by enoyl-CoA hydratase: GIY23_17845.
  Thiobenzamide => Thiobenzamide S-oxide. Thiobenzamide + Oxygen + NADPH + H+ <=> Thiobenzamide S-oxide + NADP+ + H2O (R07836, EC 1.14.13.-). Catalysed by monooxygenase: GIY23_14140.
  Thiobenzamide S-oxide => Thiobenzamide S,S-dioxide. Thiobenzamide S-oxide + NADPH + H+ + Oxygen <=> Thiobenzamide S,S-dioxide + NADP+ + H2O (R07837, EC 1.14.13.-). Catalysed by monooxygenase: GIY23_14140.
  Benzamide => Benzoate. Benzamide + H2O <=> Benzoate + Ammonia (R05590, EC 3.5.1.4). Catalysed by amidase: GIY23_09940.

Name of this pathway: Aminobenzoate degradation - Allosaccharopolyspora coralli
KEGG pathway sace00627
Class: Metabolism > Xenobiotics biodegradation and metabolism
